Organism: Pseudomonas tructae. Proteins placed by automatic annotation (unreviewed entries).

Sub-pathway: malonyl-CoA from acetyl-CoA
Step 1 of 1: biotin carboxylase (EC 6.3.4.14). Genes: accC (EXN22_04470, A0A411MDR6)
  N(6)-biotinyl-L-lysyl-[protein] + hydrogencarbonate + ATP = N(6)-carboxybiotinyl-L-lysyl-[protein] + ADP + phosphate + H(+) [RHEA:13501]
Step 1 of 1: acetyl-CoA carboxytransferase (EC 2.1.3.15). Genes: accA (EXN22_07490, A0A411MFU5), accD (EXN22_19590, A0A411MLW9)
  N(6)-carboxybiotinyl-L-lysyl-[protein] + acetyl-CoA = N(6)-biotinyl-L-lysyl-[protein] + malonyl-CoA [RHEA:54728]

Pathway: malonyl-CoA biosynthesis (lipid metabolism) in Pseudomonas tructae.
